A KEGG organism pathway
Organism: Treponema socranskii subsp. buccale (Prokaryotes > Bacteria > Spirochaetota > Treponema)
Derived from the reference map by orthology, which does not show that the pathway is active here.

## Reaction sequence 1
1) D-Glucose 1-phosphate => dTDP-glucose. dTTP + D-Glucose 1-phosphate <=> Diphosphate + dTDP-glucose (R02328, EC 2.7.7.24). Catalysed by glucose-1-phosphate thymidylyltransferase: rfbA (HRI97_12060).
2) dTDP-glucose => dTDP-4-oxo-6-deoxy-D-glucose. dTDP-glucose <=> dTDP-4-oxo-6-deoxy-D-glucose + H2O (R06513, EC 4.2.1.46). Catalysed by dTDP-glucose 4,6-dehydratase: rfbB (HRI97_12070).
3) dTDP-4-oxo-6-deoxy-D-glucose <=> dTDP-4-dehydro-beta-L-rhamnose (R06514, EC 5.1.3.13). Catalysed by dTDP-4-dehydrorhamnose 3,5-epimerase: rfbC (HRI97_12065).
4) dTDP-4-dehydro-beta-L-rhamnose => dTDP-L-rhamnose. dTDP-L-rhamnose + NADP+ <=> dTDP-4-dehydro-beta-L-rhamnose + NADPH + H+ (R02777, EC 1.1.1.133). Catalysed by dTDP-4-dehydrorhamnose reductase: rfbD (HRI97_05725).

## Reaction sequence 2 (genes listed for only part of it)
1) D-Glucose 1-phosphate <=> CDP-glucose. CTP + D-Glucose 1-phosphate <=> Diphosphate + CDP-glucose (R00956, EC 2.7.7.33). Catalysed by glucose-1-phosphate cytidylyltransferase: rfbF (HRI97_09285).
2) CDP-glucose => CDP-4-dehydro-6-deoxy-D-glucose. CDP-glucose <=> CDP-4-dehydro-6-deoxy-D-glucose + H2O (R02426, EC 4.2.1.45). Catalysed by CDP-glucose 4,6-dehydratase: rfbG (HRI97_09280).
3) CDP-4-dehydro-6-deoxy-D-glucose => CDP-4-dehydro-3,6-dideoxy-D-glucose. CDP-4-dehydro-3,6-dideoxy-D-glucose + NAD+ + H2O <=> CDP-4-dehydro-6-deoxy-D-glucose + NADH + H+ (R03391, EC 1.17.1.1). Catalysed by CDP-4-dehydro-6-deoxyglucose reductase, E1: rfbH (HRI97_09275). Alternatively: CDP-4-dehydro-3,6-dideoxy-D-glucose + NADP+ + H2O <=> CDP-4-dehydro-6-deoxy-D-glucose + NADPH + H+ (R03392, EC 1.17.1.1). Catalysed by CDP-4-dehydro-6-deoxyglucose reductase, E1: rfbH.
4) CDP-4-dehydro-3,6-dideoxy-D-glucose => CDP-abequose. Reaction R08711. No gene is listed for this step.

## Reaction sequence 3 (genes listed for only part of it)
1) Sedoheptulose 7-phosphate <=> D-glycero-alpha-D-manno-Heptose 7-phosphate (R09769, EC 5.3.1.28). Catalysed by D-sedoheptulose 7-phosphate isomerase: HRI97_05645.
2) D-glycero-alpha-D-manno-Heptose 7-phosphate => D-glycero-alpha-D-manno-Heptose 1,7-bisphosphate. D-glycero-alpha-D-manno-Heptose 7-phosphate + ATP <=> D-glycero-alpha-D-manno-Heptose 1,7-bisphosphate + ADP (R09770, EC 2.7.1.168). Catalysed by D-glycero-alpha-D-manno-heptose-7-phosphate kinase: HRI97_06125.
3) D-glycero-alpha-D-manno-Heptose 1,7-bisphosphate => D-glycero-alpha-D-manno-Heptose 1-phosphate. Reaction R09771. No gene is listed for this step.
4) D-glycero-alpha-D-manno-Heptose 1-phosphate => GDP-D-glycero-alpha-D-manno-heptose. Reaction R09772. No gene is listed for this step.

## Further reactions
Sedoheptulose 7-phosphate <=> D-glycero-beta-D-manno-Heptose 7-phosphate (R05645, EC 5.3.1.28). Catalysed by D-sedoheptulose 7-phosphate isomerase: HRI97_05645.
UDP-N-acetyl-2-amino-2-deoxy-D-glucuronate => UDP-2-acetamido-2-deoxy-alpha-D-ribo-hex-3-uluronate. UDP-N-acetyl-2-amino-2-deoxy-D-glucuronate + NAD+ <=> UDP-2-acetamido-2-deoxy-alpha-D-ribo-hex-3-uluronate + NADH + H+ (R10140, EC 1.1.1.335). Catalysed by UDP-N-acetyl-2-amino-2-deoxyglucuronate dehydrogenase: HRI97_02965.
D-Mannose 1-phosphate <=> GDP-mannose. GTP + D-Mannose 1-phosphate <=> Diphosphate + GDP-mannose (R00885, EC 2.7.7.13). Catalysed by mannose-1-phosphate guanylyltransferase: HRI97_02365.

This pathway is O-Antigen nucleotide sugar biosynthesis - Treponema socranskii subsp. buccale.
KEGG pathway tsk00541
Class: Metabolism > Glycan biosynthesis and metabolism

## Modules complete in this genome
dTDP-L-Rha biosynthesis, Glc-1P => dTDP-L-Rha (M00793)
